# Oocyte meiosis - Chelonia mydas (green sea turtle)
KEGG pathway cmy04114
Organism: Chelonia mydas (green sea turtle) (Eukaryotes > Animals > Reptiles > Testudines)
Derived from the reference map by orthology, which does not show that the pathway is active here.
Class: Cellular Processes > Cell growth and death

During meiosis, a single round of DNA replication is followed by two rounds of chromosome segregation, called meiosis I and meiosis II. At meiosis I, homologous chromosomes recombine and then segregate to opposite poles, while the sister chromatids segregate from each other at meoisis II. In vertebrates, immature oocytes are arrested at the PI (prophase of meiosis I). The resumption of meiosis is stimulated by progesterone, which carries the oocyte through two consecutive M-phases (MI and MII) to a second arrest at MII. The key activity driving meiotic progression is the MPF (maturation-promoting factor), a heterodimer of CDC2 (cell division cycle 2 kinase) and cyclin B. In PI-arrested oocytes, MPF is initially inactive and is activated by the dual-specificity CDC25C phosphatase as the result of new synthesis of Mos induced by progesterone. MPF activation mediates the transition from the PI arrest to MI. The subsequent decrease in MPF levels, required to exit from MI into interkinesis, is induced by a negative feedback loop, where CDC2 brings about the activation of the APC (anaphase-promoting complex), which mediates destruction of cyclin B. Re-activation of MPF for MII requires re-accumulation of high levels of cyclin B as well as the inactivation of the APC by newly synthesized Emi2 and other components of the CSF (cytostatic factor), such as cyclin E or high levels of Mos. CSF antagonizes the ubiquitin ligase activity of the APC, preventing cyclin B destruction and meiotic exit until fertilization occurs. Fertilization triggers a transient increase in cytosolic free Ca2+, which leads to CSF inactivation and cyclin B destruction through the APC. Then eggs are released from MII into the first embryonic cell cycle.

Interactions and regulation (reference wiring, genes placed by orthology):
  Key: -> activation, -| inhibition, => induced expression, =| repressed expression, --- binding, -+- dissociation, ..> indirect effect, -/- lost interaction, ... state change.
  INS -> IGF1R
  IGF1 -> IGF1R
  Progesterone is linked to PGR, AR and AURKA (relation type not given)
  AURKA -> CPEB4 group (CPEB4, CPEB2, CPEB1, CPEB3) (phosphorylation)
  PRKACB group (PRKACB, 102930962 [PKA], 102937534 [PKA], 102937758 [PKA], 119564816 [PKA]) -| CDC25C (phosphorylation)
  CDC25C -> CDK1 (dephosphorylation)
  PLK1 -> CPEB4 group (phosphorylation)
  MOS -> MAP2K1 (phosphorylation)
  MOS -| PKMYT1 (phosphorylation)
  MAP2K1 -> MAPK3/MAPK1 (phosphorylation)
  MAPK3/MAPK1 -> RPS6KA2 group (RPS6KA2, RPS6KA6, RPS6KA3, RPS6KA1) (phosphorylation)
  RPS6KA2 group -> BUB1 (phosphorylation)
  RPS6KA2 group -| PKMYT1 (phosphorylation)
  PKMYT1 -| CDK1 (phosphorylation)
  BUB1 -> MAD2L1/MAD1L1/MAD2L2
  BUB1 ..> SGO1
  MAD2L1/MAD1L1/MAD2L2 -| ANAPC1 group (ANAPC1, ANAPC2, CDC27, ANAPC4, ANAPC5, CDC16, ANAPC7, CDC23, ANAPC10, ANAPC11, CDC26, ANAPC13, ANAPC15, ANAPC16) (phosphorylation)
  SGO1 --- the complex of PPP2R5D group (PPP2R5D, PPP2R5A, PPP2R5B, PPP2R5C, PPP2R5E) + PPP2R1A/PPP2CB/PPP2CA
  the complex of PPP2R5D group + PPP2R1A/PPP2CB/PPP2CA -> REC8
  the complex of SPDYC/SPDYA + CDK1 -> CDC25C (phosphorylation)
  CDK2 -> CDC25C (phosphorylation)
  CALM1 group (CALM1, CALML6, CALM2, CALML4, CALM3, 102930460 [CALM], 102933404 [CALM], 122461428 [CALM]) -> PPP3CA group (PPP3CA, PPP3CB, PPP3CC, PPP3R1); CAMK2B group (CAMK2B, CAMK2D, CAMK2G, CAMK2A)
  PPP3CA group -> the complex of ANAPC1 group + CDC20 (dephosphorylation)
  the complex of ANAPC1 group + CDC20 -| PTTG1; CCNB1 (ubiquitination)
  PTTG1 -| ESPL1
  ESPL1 -| REC8
  CAMK2B group -| FBXO43; CDC25C (phosphorylation)
  FBXO43 -| CDC20
  the complex of RBX1 group (RBX1, CUL1, SKP1, 102931925 [SKP1]) + FBXW11/BTRC -| FBXO5
  FBXO5 -| CDC20
  YWHAB group (YWHAB, YWHAQ, YWHAZ, YWHAE, YWHAH, YWHAG) -+- CDC25C
  MAPK14 group (MAPK14, MAPK11, MAPK12, MAPK13) -> CDC25C (phosphorylation)
  PPP1CB group (PPP1CB, PPP1CA, PPP1CC, 102937166 [PPP1C]) -> CDC25C (dephosphorylation)
  the complex of RBX1 group + FBXW11/BTRC -| FBXO43
  the complex of CCNE2/CCNE1 + CDK2 -| ANAPC1 group (phosphorylation)
  PPP2R1A/PPP2CB/PPP2CA -> FBXO43 (dephosphorylation)
  PLK1 -| FBXO43 (phosphorylation)
  the complex of RBX1 group + FBXW11/BTRC -| FBXO43
  the complex of ANAPC1 group + CDC20 -| CCNB2 (ubiquitination)
  the complex of CDK1 + CCNB2 -> SLK/102946890 [SLK]; CDC25C; CPEB4 group (phosphorylation)
  SLK/102946890 [SLK] -> PLK1 (phosphorylation)
  PLK1 -> CDC25C (phosphorylation)
  the complex of ANAPC1 group + CDC20 -| CCNB2; PTTG1 (ubiquitination)
  the complex of CCNB1 + CDK1 -| FBXO43 (phosphorylation)

Genes:
  CDK1 (102938229): cyclin-dependent kinase 1 [K02087; EC 2.7.11.22, 2.7.11.23]
  BUB1 (102938971): mitotic checkpoint serine\/threonine-protein kinase BUB1 [K02178; EC 2.7.11.1]
  102930460: calmodulin-1 [K02183]
  CALM1 (102932045): calmodulin-1 isoform X2 [K02183]
  102933404: calmodulin-A [K02183]
  CALML6 (102937453): calmodulin-like protein 6 [K02183]
  CALM2 (102947195): calmodulin-2 [K02183]
  CALML4 (102947444): calmodulin-like protein 4 [K02183]
  CALM3 (119564375): calmodulin-3 [K02183]
  122461428: calmodulin [K02183]
  CDK2 (102929928): LOW QUALITY PROTEIN: cyclin-dependent kinase 2 [K02206; EC 2.7.11.22]
  ESPL1 (102933417): separin [K02365; EC 3.4.22.49]
  MAD2L1 (102930107): mitotic spindle assembly checkpoint protein MAD2A [K02537]
  CPEB4 (102931258): cytoplasmic polyadenylation element-binding protein [K02602]
  CPEB2 (102932497): cytoplasmic polyadenylation element-binding protein [K02602]
  CPEB1 (102940066): cytoplasmic polyadenylation element-binding protein [K02602]
  CPEB3 (102945763): cytoplasmic polyadenylation element-binding protein [K02602]
  102931925: LOW QUALITY PROTEIN: S-phase kinase-associated protein 1-like [K03094]
  SKP1 (102935126): S-phase kinase-associated protein 1 isoform X1 [K03094]
  CUL1 (102932876): cullin 1 [K03347]
  ANAPC1 (102931975): anaphase-promoting complex subunit 1 isoform X1 [K03348]
  ANAPC2 (102947184): anaphase-promoting complex subunit 2 isoform X1 [K03349]
  CDC27 (102931989): cell division cycle protein 27 homolog isoform X1 [K03350]
  ANAPC4 (102944376): anaphase-promoting complex subunit 4 isoform X1 [K03351]
  ANAPC5 (102932957): anaphase-promoting complex subunit 5 isoform X1 [K03352]
  CDC16 (102941874): cell division cycle protein 16 homolog isoform X1 [K03353]
  ANAPC7 (102931379): anaphase-promoting complex subunit 7 isoform X1 [K03354]
  CDC23 (102943137): cell division cycle protein 23 homolog [K03355]
  ANAPC10 (102948011): anaphase-promoting complex subunit 10 isoform X2 [K03357]
  ANAPC11 (102937050): anaphase-promoting complex subunit 11 [K03358]
  CDC26 (102943583): anaphase-promoting complex subunit CDC26 [K03359]
  FBXW11 (102932779): F-box/WD repeat-containing protein 11 isoform X1 [K03362]
  BTRC (102937665): F-box/WD repeat-containing protein 1A isoform X3 [K03362]
  CDC20 (102936584): cell division cycle protein 20 homolog [K03363]
  PPP2R1A (102937853): serine/threonine-protein phosphatase 2A 65 kDa regulatory subunit A alpha isoform [K03456]
  RBX1 (102943754): E3 ubiquitin-protein ligase RBX1 [K03868; EC 2.3.2.32]
  102930962: cAMP-dependent protein kinase catalytic subunit alpha isoform X3 [K04345; EC 2.7.11.11]
  102937534: cAMP-dependent protein kinase catalytic subunit alpha-like [K04345; EC 2.7.11.11]
  102937758: cAMP-dependent protein kinase catalytic subunit alpha isoform X1 [K04345; EC 2.7.11.11]
  PRKACB (102943305): cAMP-dependent protein kinase catalytic subunit beta isoform X1 [K04345; EC 2.7.11.11]
  119564816: cAMP-dependent protein kinase catalytic subunit alpha-like isoform X2 [K04345; EC 2.7.11.11]
  PPP3CA (102929773): serine/threonine-protein phosphatase 2B catalytic subunit alpha isoform isoform X2 [K04348; EC 3.1.3.16]
  PPP3CB (102931885): serine/threonine-protein phosphatase 2B catalytic subunit beta isoform isoform X1 [K04348; EC 3.1.3.16]
  PPP3CC (102941746): serine/threonine-protein phosphatase 2B catalytic subunit gamma isoform isoform X1 [K04348; EC 3.1.3.16]
  MOS (102934757): proto-oncogene serine\/threonine-protein kinase mos [K04367; EC 2.7.11.1]
  MAP2K1 (102945547): dual specificity mitogen-activated protein kinase kinase 1 isoform X1 [K04368; EC 2.7.12.2]
  MAPK3 (102932555): mitogen-activated protein kinase 3 isoform X1 [K04371; EC 2.7.11.24]
  MAPK1 (102942218): mitogen-activated protein kinase 1 isoform X1 [K04371; EC 2.7.11.24]
  RPS6KA2 (102930971): ribosomal protein S6 kinase alpha-2 isoform X2 [K04373; EC 2.7.11.1]
  RPS6KA6 (102934696): ribosomal protein S6 kinase alpha-6 isoform X3 [K04373; EC 2.7.11.1]
  RPS6KA3 (102934881): ribosomal protein S6 kinase alpha-3 isoform X1 [K04373; EC 2.7.11.1]
  RPS6KA1 (102942323): ribosomal protein S6 kinase alpha-1 isoform X1 [K04373; EC 2.7.11.1]
  PPP2CB (102945505): serine/threonine-protein phosphatase 2A catalytic subunit beta isoform isoform X1 [K04382; EC 3.1.3.16]
  PPP2CA (122461304): serine/threonine-protein phosphatase 2A catalytic subunit alpha isoform [K04382; EC 3.1.3.16]
  MAPK14 (102934859): mitogen-activated protein kinase 14 isoform X3 [K04441; EC 2.7.11.24]
  MAPK11 (102938087): mitogen-activated protein kinase 11 isoform X6 [K04441; EC 2.7.11.24]
  MAPK12 (102940215): mitogen-activated protein kinase 12 isoform X1 [K04441; EC 2.7.11.24]
  MAPK13 (102941338): mitogen-activated protein kinase 13 isoform X1 [K04441; EC 2.7.11.24]
  CAMK2B (102932986): calcium/calmodulin-dependent protein kinase type II subunit beta isoform X1 [K04515; EC 2.7.11.17]
  CAMK2D (102935217): calcium/calmodulin-dependent protein kinase type II subunit delta isoform X13 [K04515; EC 2.7.11.17]
  CAMK2G (102935773): calcium/calmodulin-dependent protein kinase type II subunit gamma isoform X1 [K04515; EC 2.7.11.17]
  CAMK2A (102938664): calcium/calmodulin-dependent protein kinase type II subunit alpha isoform X1 [K04515; EC 2.7.11.17]
  INS (102935680): insulin [K04526]
  ITPR1 (102941719): inositol 1,4,5-trisphosphate receptor type 1 isoform X2 [K04958]
  ITPR2 (102942754): inositol 1,4,5-trisphosphate receptor type 2 isoform X1 [K04959]
  ITPR3 (102939145): inositol 1,4,5-trisphosphate receptor type 3 isoform X2 [K04960]
  IGF1R (102941686): insulin-like growth factor 1 receptor isoform X1 [K05087; EC 2.7.10.1]
  IGF1 (102932263): insulin-like growth factor I [K05459]
  PLCZ1 (102941985): 1-phosphatidylinositol 4,5-bisphosphate phosphodiesterase zeta-1 [K05861; EC 3.1.4.11]
  CDC25C (102945797): M-phase inducer phosphatase 3 isoform X1 [K05867; EC 3.1.3.48]
  CCNB1 (102946403): G2/mitotic-specific cyclin-B1 [K05868]
  PPP3R1 (114020194): calcineurin subunit B type 1 isoform X1 [K06268]
  PPP1CB (102929648): serine/threonine-protein phosphatase PP1-beta catalytic subunit isoform X1 [K06269; EC 3.1.3.16]
  PPP1CA (102931057): serine/threonine-protein phosphatase PP1-alpha catalytic subunit isoform X1 [K06269; EC 3.1.3.16]
  102937166: serine/threonine-protein phosphatase PP1-alpha catalytic subunit [K06269; EC 3.1.3.16]
  PPP1CC (102937635): serine/threonine-protein phosphatase PP1-gamma catalytic subunit [K06269; EC 3.1.3.16]
  CCNE2 (102931864): G1/S-specific cyclin-E2 isoform X2 [K06626]
  CCNE1 (102941488): G1/S-specific cyclin-E1 isoform X1 [K06626]
  YWHAE (102944738): 14-3-3 protein epsilon isoform X1 [K06630]
  PLK1 (102931153): serine\/threonine-protein kinase PLK1 [K06631; EC 2.7.11.21]
  PKMYT1 (102948305): membrane-associated tyrosine- and threonine-specific cdc2-inhibitory kinase [K06633; EC 2.7.11.1]
  PTTG1 (102935224): securin [K06635]
  SMC1A (102937378): structural maintenance of chromosomes protein 1A [K06636]
  SMC1B (102937419): structural maintenance of chromosomes protein 1B isoform X1 [K06636]
  SMC3 (102937322): structural maintenance of chromosomes protein 3 isoform X2 [K06669]
  MAD1L1 (102933206): mitotic spindle assembly checkpoint protein MAD1 isoform X1 [K06679]
  ADCY1 (102939135): adenylate cyclase type 1 [K08041; EC 4.6.1.1]
  ADCY2 (102930552): adenylate cyclase type 2 isoform X1 [K08042; EC 4.6.1.1]
  ADCY3 (102941584): adenylate cyclase type 3 isoform X1 [K08043; EC 4.6.1.1]
  ADCY4 (102946725): adenylate cyclase type 4 [K08044; EC 4.6.1.1]
  ADCY5 (102937309): adenylate cyclase type 5 [K08045; EC 4.6.1.1]
  ADCY6 (102942183): LOW QUALITY PROTEIN: adenylate cyclase type 6 [K08046; EC 4.6.1.1]
  ADCY7 (102946407): adenylate cyclase type 7 isoform X1 [K08047; EC 4.6.1.1]
  ADCY8 (102930804): adenylate cyclase type 8 isoform X1 [K08048; EC 4.6.1.1]
  ADCY9 (102945804): adenylate cyclase type 9 isoform X1 [K08049; EC 4.6.1.1]
  PGR (102940441): progesterone receptor [K08556]
  AR (102946631): androgen receptor [K08557]
  SPDYC (102940558): speedy [K08694]
  SPDYA (102943674): speedy [K08694]
  SLK (102944064): STE20-like serine\/threonine-protein kinase isoform X3 [K08836; EC 2.7.11.1]
  102946890: serine\/threonine-protein kinase 10 [K08836; EC 2.7.11.1]
  FBXO5 (102935310): F-box only protein 5 isoform X2 [K10292]
  FBXO43 (102945211): F-box only protein 43 [K10318]
  AURKA (102931910): aurora kinase A isoform X4 [K11481; EC 2.7.11.1]
  SGO1 (102943535): shugoshin 1 isoform X1 [K11580]
  PPP2R5D (102930338): serine/threonine-protein phosphatase 2A 56 kDa regulatory subunit delta isoform isoform X1 [K11584]
  PPP2R5A (102943185): serine/threonine-protein phosphatase 2A 56 kDa regulatory subunit alpha isoform [K11584]
  PPP2R5B (102943523): serine/threonine-protein phosphatase 2A 56 kDa regulatory subunit beta isoform [K11584]
  PPP2R5C (102943646): serine/threonine-protein phosphatase 2A 56 kDa regulatory subunit gamma isoform isoform X1 [K11584]
  PPP2R5E (102944018): serine/threonine-protein phosphatase 2A 56 kDa regulatory subunit epsilon isoform isoform X2 [K11584]
  ANAPC13 (102944280): anaphase-promoting complex subunit 13 [K12456]
  REC8 (102945066): meiotic recombination protein REC8 homolog [K13054]
  STAG3 (102931494): cohesin subunit SA-3 isoform X8 [K13055]
  MAD2L2 (102946380): mitotic spindle assembly checkpoint protein MAD2B [K13728]
  YWHAB (102929790): 14-3-3 protein beta/alpha [K16197]
  YWHAQ (102930030): 14-3-3 protein theta [K16197]
  YWHAZ (102932246): 14-3-3 protein zeta/delta isoform X2 [K16197]
  YWHAH (102930640): 14-3-3 protein eta [K16198]
  YWHAG (102944773): 14-3-3 protein gamma isoform X1 [K16198]
  CCNB2 (102945031): G2/mitotic-specific cyclin-B2 [K21770]
  ANAPC15 (102944182): anaphase-promoting complex subunit 15 isoform X1 [K25228]
  ANAPC16 (102940688): anaphase-promoting complex subunit 16 isoform X1 [K25229]
